risedronate pharmacodynamics pathway
Rattus rattus, Rat Genome Database Pathway Ontology annotations

The pathway of risedronate-target interaction and of the biochemical or physiological responses to drug. Risedronate is a nitrogenous bisphosphonate drug used to treat bone diseases. Genetic variations can cause differences in the response of the organism to the drug.

Identifier: PW:0001838
Parent terms: is a nitrogenous bisphosphonate pharmacodynamics pathway; is a risedronate drug pathway
Evidence codes: ISO sequence orthology

Genes annotated directly: ISO from SMPDB (21):
Dhcr24 Ebp Fdft1 Fdps Ggps1 Hmgcr Hmgcs1 Hsd17b7 Idi1 Lipa LOC116904123 Lss Msmo1 Mvd Mvk Nsdhl Pmvk Sc5d Soat1 Sqle Tm7sf2
